Protein modification > glycosylation > O-linked glycosylation
Glycine max, MapMan bin assignment (MapMan store resource 533)

Identifier: 18.1.2
Parent bin: Protein modification > glycosylation
Child terms with annotated genes: Protein modification > glycosylation > O-linked glycosylation > hydroxyproline O-linked glycosylation (24); Protein modification > glycosylation > O-linked glycosylation > serine/threonine O-linked glycosylation (13)

Protein modification > glycosylation > O-linked glycosylation > hydroxyproline O-linked glycosylation (24):
- LOC100816777 (hydroxyproline O-galactosyltransferase GALT6)
- LOC100786003 (hydroxyproline O-arabinosyltransferase PLENTY)
- LOC100820233 (uncharacterized LOC100820233)
- LOC100790430 (hydroxyproline O-galactosyltransferase GALT2)
- LOC100814480 (hydroxyproline O-galactosyltransferase GALT6)
- LOC100818349 (hydroxyproline O-galactosyltransferase GALT6)
- LOC100803219 (hydroxyproline O-galactosyltransferase GALT6)
- LOC100788539 (hydroxyproline O-galactosyltransferase GALT6)
- LOC100798571 (hydroxyproline O-galactosyltransferase GALT2)
- LOC100813136 (hydroxyproline O-arabinosyltransferase 1)
- LOC100783788 (uncharacterized LOC100783788)
- LOC100798450 (hydroxyproline O-galactosyltransferase GALT6)
- LOC100787652 (hydroxyproline O-arabinosyltransferase RDN2)
- LOC100789365 (hydroxyproline O-galactosyltransferase GALT2)
- LOC100807629 (hydroxyproline O-galactosyltransferase GALT2)
- LOC100812050 (uncharacterized LOC100812050)
- LOC100807753 (hydroxyproline O-galactosyltransferase HPGT1)
- LOC100805374 (hydroxyproline O-arabinosyltransferase PLENTY)
- LOC100816327 (hydroxyproline O-galactosyltransferase HPGT2)
- LOC100800292 (hydroxyproline O-galactosyltransferase GALT6)
- LOC100802753 (hydroxyproline O-galactosyltransferase HPGT1)
- LOC100779442 (hydroxyproline O-arabinosyltransferase PLENTY)
- LOC100795908 (hydroxyproline O-galactosyltransferase GALT6)
- LOC100779561 (hydroxyproline O-galactosyltransferase HPGT1)

Protein modification > glycosylation > O-linked glycosylation > serine/threonine O-linked glycosylation (13):
LOC100803660, LOC100807843, SPY1, LOC100776740, LOC100792558, glyma.19g055500, LOC100798815, LOC100785784, LOC100785035, LOC100806661, LOC100798043, LOC100779014, LOC100783769
